LPS lipid A biosynthesis in Corynebacterium phoceense

Class: Bacterial outer membrane biogenesis. Proteins placed by automatic annotation (unreviewed entries).

Member: glucosamine-1-phosphate N-acetyltransferase (EC 2.3.1.157); UDP-N-acetylglucosamine diphosphorylase (EC 2.7.7.23). Genes: glmU (EJK80_09785, A0A540R5D9)
  alpha-D-glucosamine 1-phosphate + acetyl-CoA = N-acetyl-alpha-D-glucosamine 1-phosphate + CoA + H(+) [RHEA:13725]
  N-acetyl-alpha-D-glucosamine 1-phosphate + UTP + H(+) = UDP-N-acetyl-alpha-D-glucosamine + diphosphate [RHEA:13509]
